Lipoprotein biosynthesis (signal peptide cleavage) in Paeniglutamicibacter cryotolerans

Class: Protein modification. Proteins placed by automatic annotation (unreviewed entries).

Other members. Genes: lspA (E9229_002888, A0A839QXD5)
